Organism: Setaria italica
Source: MapMan bin assignment (PLAZA 5.0)

Genes assigned to this bin (2):
- Seita.9G302200
- Seita.9G529000

MapMan bin: Chromatin organisation > DNA methylation > RNA-directed DNA methylation (RdDM) pathway > DNA methylation accessory complex (DDR) > component DRD1
Identifier: 12.5.1.14.1
Parent bin: Chromatin organisation > DNA methylation > RNA-directed DNA methylation (RdDM) pathway > DNA methylation accessory complex (DDR)
